# Mismatch repair - Candidatus Nitrosomarinus catalinensis
KEGG pathway nct03430
Organism: Candidatus Nitrosomarinus catalinensis (Prokaryotes > Archaea > Nitrososphaerota > Nitrosomarinus)
Genes are placed on KEGG's reference pathway by orthology. The organism may not use every step.
Class: Genetic Information Processing > Replication and repair

## Genes
- pcn (NMSP_1675): proliferating cell nuclear antigen [K04802]
- NMSP_0260: DNA adenine methylase [K06223; EC 2.1.1.72]
- NMSP_0250: single-stranded-DNA-specific exonuclease [K07462; EC 3.1.-.-]
- lig (NMSP_0595): DNA ligase [K10747; EC 6.5.1.1, 6.5.1.6, 6.5.1.7]
